# Lysine biosynthesis - Acidovorax sacchari
KEGG pathway asah00300
Organism: Acidovorax sacchari (Prokaryotes > Bacteria > Betaproteobacteria > Acidovorax)
Genes are placed on KEGG's reference pathway by orthology. The organism may not use every step.
Only part of this genome's gene assignments is listed here.
Class: Metabolism > Amino acid metabolism

Lysine biosynthesis, succinyl-DAP pathway, aspartate => lysine (module M00016, complete in this genome):
Step 1: L-Aspartate => 4-Phospho-L-aspartate. Reaction R00480.
Step 2: 4-Phospho-L-aspartate => L-Aspartate 4-semialdehyde. L-Aspartate 4-semialdehyde + Orthophosphate + NADP+ <=> 4-Phospho-L-aspartate + NADPH + H+ (R02291, EC 1.2.1.11). Catalysed by aspartate-semialdehyde dehydrogenase: asd_1 (AVXHC19_12640).
Step 3: L-Aspartate 4-semialdehyde => (2S,4S)-4-Hydroxy-2,3,4,5-tetrahydrodipicolinate. L-Aspartate 4-semialdehyde + Pyruvate <=> (2S,4S)-4-Hydroxy-2,3,4,5-tetrahydrodipicolinate + H2O (R10147, EC 4.3.3.7). Catalysed by 4-hydroxy-tetrahydrodipicolinate synthase: AVXHC19_14910.
Step 4: (2S,4S)-4-Hydroxy-2,3,4,5-tetrahydrodipicolinate => 2,3,4,5-Tetrahydrodipicolinate. 2,3,4,5-Tetrahydrodipicolinate + NAD+ + H2O <=> (2S,4S)-4-Hydroxy-2,3,4,5-tetrahydrodipicolinate + NADH + H+ (R04198, EC 1.17.1.8). Catalysed by 4-hydroxy-tetrahydrodipicolinate reductase: dapB (AVXHC19_46350). Alternatively: 2,3,4,5-Tetrahydrodipicolinate + NADP+ + H2O <=> (2S,4S)-4-Hydroxy-2,3,4,5-tetrahydrodipicolinate + NADPH + H+ (R04199, EC 1.17.1.8). Catalysed by 4-hydroxy-tetrahydrodipicolinate reductase: dapB.
Step 5: 2,3,4,5-Tetrahydrodipicolinate => N-Succinyl-2-L-amino-6-oxoheptanedioate. Succinyl-CoA + 2,3,4,5-Tetrahydrodipicolinate + H2O <=> CoA + N-Succinyl-2-L-amino-6-oxoheptanedioate (R04365, EC 2.3.1.117). Catalysed by 2,3,4,5-tetrahydropyridine-2,6-dicarboxylate N-succinyltransferase: dapD (AVXHC19_28790).
Step 6: N-Succinyl-2-L-amino-6-oxoheptanedioate <=> N-Succinyl-LL-2,6-diaminoheptanedioate. N-Succinyl-LL-2,6-diaminoheptanedioate + 2-Oxoglutarate <=> N-Succinyl-2-L-amino-6-oxoheptanedioate + L-Glutamate (R04475, EC 2.6.1.17). Catalysed by N-succinyldiaminopimelate aminotransferase: dapC (AVXHC19_28780).
Step 7: N-Succinyl-LL-2,6-diaminoheptanedioate => LL-2,6-Diaminoheptanedioate. N-Succinyl-LL-2,6-diaminoheptanedioate + H2O <=> Succinate + LL-2,6-Diaminoheptanedioate (R02734, EC 3.5.1.18). Catalysed by succinyl-diaminopimelate desuccinylase: dapE (AVXHC19_28810).
Step 8: LL-2,6-Diaminoheptanedioate <=> meso-2,6-Diaminoheptanedioate (R02735, EC 5.1.1.7). Catalysed by diaminopimelate epimerase: dapF (AVXHC19_07710).
Step 9: meso-2,6-Diaminoheptanedioate => L-Lysine. meso-2,6-Diaminoheptanedioate <=> L-Lysine + CO2 (R00451, EC 4.1.1.20). Catalysed by diaminopimelate decarboxylase: lysA (AVXHC19_10080).

Further reactions:
- UDP-N-acetylmuramoyl-L-alanyl-gamma-D-glutamyl-meso-2,6-diaminopimelate => UDP-N-acetylmuramoyl-L-alanyl-D-glutamyl-6-carboxy-L-lysyl-D-alanyl-D-alanine. ATP + UDP-N-acetylmuramoyl-L-alanyl-gamma-D-glutamyl-meso-2,6-diaminopimelate + D-Alanyl-D-alanine <=> ADP + Orthophosphate + UDP-N-acetylmuramoyl-L-alanyl-D-glutamyl-6-carboxy-L-lysyl-D-alanyl-D-alanine (R04617, EC 6.3.2.10). Catalysed by UDP-N-acetylmuramoyl-tripeptide--D-alanyl-D-alanine ligase: murF (AVXHC19_07890).

Modules complete in this genome:
- Lysine biosynthesis, succinyl-DAP pathway, aspartate => lysine (M00016)
